Selenocysteinyl-tRNA(Sec) biosynthesis in Thiocapsa roseopersicina

Class: Aminoacyl-tRNA biosynthesis. Proteins placed by automatic annotation (unreviewed entries).

Sub-pathway: L-seryl-tRNA(Sec) from L-serine and tRNA(Sec)
Step 1 of 1: serine--tRNA ligase (EC 6.1.1.11). Genes: serS (SAMN05421783_11839, A0A1H3A308)
  tRNA(Sec) + L-serine + ATP = L-seryl-tRNA(Sec) + AMP + diphosphate + H(+) [RHEA:42580]
  tRNA(Ser) + L-serine + ATP = L-seryl-tRNA(Ser) + AMP + diphosphate + H(+) [RHEA:12292]

Sub-pathway: selenocysteinyl-tRNA(Sec) from L-seryl-tRNA(Sec) (bacterial route)
Step 1 of 1: L-seryl-tRNA(Sec) selenium transferase (EC 2.9.1.1). Genes: selA (SAMN05421783_12083, A0A1H3AQM6)
  L-seryl-tRNA(Sec) + selenophosphate + H(+) = L-selenocysteinyl-tRNA(Sec) + phosphate [RHEA:22728]
